A KEGG organism pathway
Organism: Methanobrevibacter smithii (Prokaryotes > Archaea > Methanobacteriota > Methanobrevibacter)
Genes are placed on KEGG's reference pathway by orthology. The organism may not use every step.

Reaction sequence 1 (genes listed for only part of it)
1) 5-Phospho-alpha-D-ribose 1-diphosphate <=> 1-(5-Phospho-D-ribosyl)-ATP. 1-(5-Phospho-D-ribosyl)-ATP + Diphosphate <=> ATP + 5-Phospho-alpha-D-ribose 1-diphosphate (R01071, EC 2.4.2.17). Catalysed by ATP phosphoribosyltransferase: Msm_1261.
2) 1-(5-Phospho-D-ribosyl)-ATP => Phosphoribosyl-AMP. 1-(5-Phospho-D-ribosyl)-ATP + H2O <=> Phosphoribosyl-AMP + Diphosphate (R04035, EC 3.6.1.31). Catalysed by phosphoribosyl-ATP pyrophosphohydrolase: Msm_1103.
3) Phosphoribosyl-AMP => 5-(5-Phospho-D-ribosylaminoformimino)-1-(5-phosphoribosyl)-imidazole-4-carboxamide. Phosphoribosyl-AMP + H2O <=> 5-(5-Phospho-D-ribosylaminoformimino)-1-(5-phosphoribosyl)-imidazole-4-carboxamide (R04037, EC 3.5.4.19). Catalysed by phosphoribosyl-AMP cyclohydrolase: Msm_1182.
4) 5-(5-Phospho-D-ribosylaminoformimino)-1-(5-phosphoribosyl)-imidazole-4-carboxamide <=> N-(5'-Phospho-D-1'-ribulosylformimino)-5-amino-1-(5''-phospho-D-ribosyl)-4-imidazolecarboxamide (R04640, EC 5.3.1.16). Catalysed by phosphoribosylformimino-5-aminoimidazole carboxamide ribotide isomerase: Msm_0858, Msm_1636.
5) N-(5'-Phospho-D-1'-ribulosylformimino)-5-amino-1-(5''-phospho-D-ribosyl)-4-imidazolecarboxamide => D-erythro-1-(Imidazol-4-yl)glycerol 3-phosphate. N-(5'-Phospho-D-1'-ribulosylformimino)-5-amino-1-(5''-phospho-D-ribosyl)-4-imidazolecarboxamide + L-Glutamine <=> D-erythro-1-(Imidazol-4-yl)glycerol 3-phosphate + 1-(5'-Phosphoribosyl)-5-amino-4-imidazolecarboxamide + L-Glutamate (R04558, EC 4.3.2.10). Catalysed by imidazole glycerol-phosphate synthase subunit HisF: Msm_1364; imidazole glycerol-phosphate synthase subunit HisH: Msm_1159.
6) D-erythro-1-(Imidazol-4-yl)glycerol 3-phosphate => 3-(Imidazol-4-yl)-2-oxopropyl phosphate. D-erythro-1-(Imidazol-4-yl)glycerol 3-phosphate <=> 3-(Imidazol-4-yl)-2-oxopropyl phosphate + H2O (R03457, EC 4.2.1.19). Catalysed by imidazoleglycerol-phosphate dehydratase: Msm_1206.
7) 3-(Imidazol-4-yl)-2-oxopropyl phosphate <=> L-Histidinol phosphate. L-Histidinol phosphate + 2-Oxoglutarate <=> 3-(Imidazol-4-yl)-2-oxopropyl phosphate + L-Glutamate (R03243, EC 2.6.1.9). Catalysed by histidinol-phosphate aminotransferase: Msm_0653.
8) L-Histidinol phosphate => L-Histidinol. Reaction R03013. No gene is listed for this step.
9) L-Histidinol => L-Histidinal. L-Histidinol + NAD+ <=> L-Histidinal + NADH + H+ (R03012, EC 1.1.1.23). Catalysed by histidinol dehydrogenase: Msm_1238.
10) L-Histidinal => L-Histidine. L-Histidinal + H2O + NAD+ <=> L-Histidine + NADH + H+ (R01163, EC 1.1.1.23). Catalysed by histidinol dehydrogenase: Msm_1238.

Compounds on the reference map, across all species
L-Glutamate; 2-Oxoglutarate; L-Aspartate; 5-Phospho-alpha-D-ribose 1-diphosphate; L-Histidine; Carnosine; Histamine; N-Formimino-L-glutamate; Urocanate; L-Histidinol; N-Formyl-L-aspartate; N-Formyl-L-glutamate; L-Histidinol phosphate; N(pi)-Methyl-L-histidine; beta-Alanyl-N(pi)-methyl-L-histidine; 3-(Imidazol-4-yl)-2-oxopropyl phosphate; L-Histidinal; 1-(5-Phospho-D-ribosyl)-ATP; Phosphoribosyl-AMP; Imidazole-4-acetate; Imidazol-5-yl-pyruvate; N-Formimino-L-aspartate; 4-Imidazolone-5-propanoate; 1-(5-Phosphoribosyl)imidazole-4-acetate; D-erythro-1-(Imidazol-4-yl)glycerol 3-phosphate; 1-(5'-Phosphoribosyl)-5-amino-4-imidazolecarboxamide; 5-(5-Phospho-D-ribosylaminoformimino)-1-(5-phosphoribosyl)-imidazole-4-carboxamide; N-(5'-Phospho-D-1'-ribulosylformimino)-5-amino-1-(5''-phospho-D-ribosyl)-4-imidazolecarboxamide; N-Methylhistamine; Imidazole-4-acetaldehyde; (1-Ribosylimidazole)-4-acetate; 4-Imidazolone-5-acetate; 4-(beta-Acetylaminoethyl)imidazole; Hydantoin-5-propionate; Imidazole lactate; Ergothioneine; Thiourocanic acid; 4-Oxoglutaramate; Hercynine; Methylimidazole acetaldehyde; Methylimidazoleacetic acid; N-Carbamyl-L-glutamate; Isoglutamine; Formylisoglutamine; Dihydrourocanate; S-(Hercyn-2-yl)-L-cysteine S-oxide; gamma-L-Glutamyl-S-(hercyn-2-yl)-L-cysteine S-oxide

This pathway is Histidine metabolism - Methanobrevibacter smithii.
KEGG pathway msi00340
Class: Metabolism > Amino acid metabolism

Related pathways
- Pentose phosphate pathway; Purine metabolism; Alanine, aspartate and glutamate metabolism
